L-histidine biosynthesis in Stutzerimonas stutzeri A1501

Class: Amino-acid biosynthesis. Proteins placed by automatic annotation (unreviewed entries).

Sub-pathway: L-histidine from 5-phospho-alpha-D-ribose 1-diphosphate
Step 1 of 9: ATP phosphoribosyltransferase (EC 2.4.2.17). Genes: hisG (PST_1045, A4VIE1)
  1-(5-phospho-beta-D-ribosyl)-ATP + diphosphate = 5-phospho-alpha-D-ribose 1-diphosphate + ATP [RHEA:18473]
Step 7 of 9: histidinol-phosphate transaminase (EC 2.6.1.9). Genes: hisC (PST_1047, A4VIE3), hisC (PST_2340, A4VLZ4)
  L-histidinol phosphate + 2-oxoglutarate = 3-(imidazol-4-yl)-2-oxopropyl phosphate + L-glutamate [RHEA:23744]
Step 9 of 9: histidinol dehydrogenase (EC 1.1.1.23). Genes: hisD (PST_1046, A4VIE2)
  L-histidinol + 2 NAD(+) + H2O = L-histidine + 2 NADH + 3 H(+) [RHEA:20641]
